Other glycan degradation - Phocaeicola vulgatus
KEGG pathway bvu00511
Organism: Phocaeicola vulgatus (Prokaryotes > Bacteria > Bacteroidota > Phocaeicola)
The steps and any description are KEGG's general ones. This genome's genes are matched to them by orthology.
Class: Metabolism > Glycan biosynthesis and metabolism

Genes:
BVU_4143: glycoside hydrolase family 33, candidate sialidase [K01186; EC 3.2.1.18]
BVU_0301: glycoside hydrolase family 2 [K01190; EC 3.2.1.23]
BVU_0391: glycoside hydrolase family 2, candidate beta-glycosidase [K01190; EC 3.2.1.23]
BVU_0393: glycoside hydrolase family 2, candidate beta-glycosidase [K01190; EC 3.2.1.23]
BVU_0536: glycoside hydrolase family 2, candidate beta-glycosidase [K01190; EC 3.2.1.23]
BVU_0607: glycoside hydrolase family 2, candidate beta-galactosidase [K01190; EC 3.2.1.23]
BVU_0997: glycoside hydrolase family 2, candidate beta-galactosidase [K01190; EC 3.2.1.23]
BVU_1151: glycoside hydrolase family 2, candidate beta-glycosidase [K01190; EC 3.2.1.23]
BVU_1365: glycoside hydrolase family 2 [K01190; EC 3.2.1.23]
BVU_1785: glycoside hydrolase family 2, candidate beta-glycosidase [K01190; EC 3.2.1.23]
BVU_1808: glycoside hydrolase family 2, candidate beta-glycosidase [K01190; EC 3.2.1.23]
BVU_2162: glycoside hydrolase family 2, candidate beta-glycosidase [K01190; EC 3.2.1.23]
BVU_2171: glycoside hydrolase family 2, candidate beta-glycosidase [K01190; EC 3.2.1.23]
BVU_2694: glycoside hydrolase family 2, candidate beta-galactosidase [K01190; EC 3.2.1.23]
BVU_2910: glycoside hydrolase family 2 [K01190; EC 3.2.1.23]
BVU_3844: glycoside hydrolase family 2, candidate beta-glycosidase [K01190; EC 3.2.1.23]
BVU_4134: glycoside hydrolase family 2, candidate beta-galactosidase [K01190; EC 3.2.1.23]
BVU_0085: glycoside hydrolase family 20, candidate beta-N-acetylhexosaminidase [K12373; EC 3.2.1.52]
BVU_0392: glycoside hydrolase family 20 [K12373; EC 3.2.1.52]
BVU_0537: glycoside hydrolase family 20, candidate beta-N-acetylhexosaminidase [K12373; EC 3.2.1.52]
BVU_1196: glycoside hydrolase family 20 [K12373; EC 3.2.1.52]
BVU_2209: glycoside hydrolase family 20, candidate beta-N-acetylhexosaminidase [K12373; EC 3.2.1.52]
BVU_3245: glycoside hydrolase family 20, candidate beta-N-acetylhexosaminidase [K12373; EC 3.2.1.52]
BVU_4136: glycoside hydrolase family 20, candidate beta-N-acetylhexosaminidase [K12373; EC 3.2.1.52]
BVU_4138: glycoside hydrolase family 20, candidate beta-N-acetylhexosaminidase [K12373; EC 3.2.1.52]
BVU_4139: glycoside hydrolase family 2 [K01192; EC 3.2.1.25]
BVU_0102: glycoside hydrolase family 29, candidate alpha-L-fucosidase [K01206; EC 3.2.1.51]
BVU_0217: glycoside hydrolase family 29 [K01206; EC 3.2.1.51]
BVU_0535: glycoside hydrolase family 29, candidate alpha-L-fucosidase [K01206; EC 3.2.1.51]
BVU_1246: glycoside hydrolase family 29 [K01206; EC 3.2.1.51]
BVU_1745: glycoside hydrolase family 29 [K01206; EC 3.2.1.51]
BVU_2433: glycoside hydrolase family 29, candidate alpha-L-fucosidase [K01206; EC 3.2.1.51]
BVU_4052: glycoside hydrolase family 29 [K01206; EC 3.2.1.51]
BVU_0753: glycoside hydrolase family 95 [K15923; EC 3.2.1.51]
BVU_1268: glycoside hydrolase family 95 [K15923; EC 3.2.1.51]
BVU_2642: glycoside hydrolase family 95 [K15923; EC 3.2.1.51]
BVU_2979: glycoside hydrolase family 95 [K15923; EC 3.2.1.51]
BVU_0498: glycoside hydrolase family 30, candidate beta-glycosidase [K01201; EC 3.2.1.45]
BVU_2170: glycoside hydrolase family 30, candidate beta-glycosidase [K01201; EC 3.2.1.45]
